# Methane metabolism - Entomospira culicis
KEGG pathway ecul00680
Organism: Entomospira culicis (Prokaryotes > Bacteria > Spirochaetota > Entomospira)
Derived from the reference map by orthology, which does not show that the pathway is active here.
Only part of this genome's gene assignments is listed here.
Class: Metabolism > Energy metabolism

Reactions:
2-Phospho-D-glycerate <=> Phosphoenolpyruvate. 2-Phospho-D-glycerate <=> Phosphoenolpyruvate + H2O (R00658, EC 4.2.1.11). Catalysed by enolase 1/2/3: eno (PVA46_04280).
Acetyl phosphate <=> Acetyl-CoA. Acetyl-CoA + Orthophosphate <=> CoA + Acetyl phosphate (R00230, EC 2.3.1.8). Catalysed by phosphate acetyltransferase: pta (PVA46_04205).
Glycerone phosphate <=> D-Fructose 1,6-bisphosphate. D-Fructose 1,6-bisphosphate <=> Glycerone phosphate + D-Glyceraldehyde 3-phosphate (R01068, EC 4.1.2.13). Catalysed by fructose-bisphosphate aldolase, class II: PVA46_02280.
2-Phospho-D-glycerate <=> 3-Phospho-D-glycerate (R01518, EC 5.4.2.12). Catalysed by 2,3-bisphosphoglycerate-independent phosphoglycerate mutase: gpmI (PVA46_02420).
